Glycogen biosynthesis in Thioclava dalianensis

Class: Glycan biosynthesis. Proteins placed by automatic annotation (unreviewed entries).

Member: glucose-1-phosphate adenylyltransferase (EC 2.7.7.27). Genes: glgC (DL1_00325, A0A074TIG1)
  alpha-D-glucose 1-phosphate + ATP + H(+) = ADP-alpha-D-glucose + diphosphate [RHEA:12120]
Member: starch synthase (EC 2.4.1.21). Genes: glgA (DL1_00330, A0A074U9Z0)
  [(1->4)-alpha-D-glucosyl](n) + ADP-alpha-D-glucose = [(1->4)-alpha-D-glucosyl](n+1) + ADP + H(+) [RHEA:18189]
Other members. Genes: glgB (DL1_00320, A0A074TMV4)
